Neisseria meningitidis 12-330

Carbohydrate-active enzymes of this genome, by CAZy family (locus or protein name [GenBank protein]).
Taxonomy ID: 487
Lineage: cellular organisms; Bacteria; Pseudomonadati; Pseudomonadota; Betaproteobacteria; Neisseriales; Neisseriaceae; Neisseria
Glycoside Hydrolases (GH) in 9 proteins; GlycosylTransferases (GT) in 20 proteins; Carbohydrate Esterases (CE) in 1 proteins; Carbohydrate-Binding Modules (CBM) in 3 proteins

GH3
  CCD88_00925 [QEN66912.1]
GH23
  CCD88_12210 [QEN68711.1]
  CCD88_06165 [QEN67762.1]
GH23+CBM50+CBM50
  CCD88_05200 [QEN67611.1]
GH65
  CCD88_08420 [QEN68108.1]
GH102
  CCD88_10605 [QEN68898.1]
GH103
  CCD88_05095 (MltB) [QEN67591.1]
GH108
  CCD88_03775 [QEN67373.1]
GHnc
  CCD88_09215 [QEN68235.1]
GT2
  CCD88_12325 [QEN68731.1]
  CCD88_07570 [QEN67968.1]
GT4
  CCD88_00580 [QEN66853.1]
  CCD88_09485 [QEN68286.1]
  CCD88_07575 [QEN67969.1]
GT4+GT97
  CCD88_10345 [QEN68428.1]
GT9
  CCD88_10835 (WaaC) [QEN68500.1]
  CCD88_06565 (WaaF) [QEN67824.1]
GT19
  CCD88_09625 [QEN68304.1]
GT25
  CCD88_12330 [QEN68732.1]
  CCD88_12340 [QEN68734.1]
GT28
  CCD88_08215 (MurG) [QEN68079.1]
GT30
  CCD88_10725 [QEN68481.1]
GT51
  CCD88_00655 [QEN66866.1]
  CCD88_08620 (MtgA) [QEN68145.1]
GT52
  CCD88_03165 [QEN67278.1]
GT104
  CCD88_03270 [QEN68799.1]
GT107+GT107
  CCD88_10300 [QEN68420.1]
GT119
  CCD88_08220 [QEN68875.1]
CE11
  CCD88_10710 [QEN68479.1]
CBM50
  CCD88_10125 [QEN68394.1]
CBM50+CBM50
  CCD88_06310 [QEN67782.1]